Pathway: Dopaminergic synapse - Herpailurus yagouaroundi (jaguarundi)
KEGG pathway pyu04728
Organism: Herpailurus yagouaroundi (jaguarundi) (Eukaryotes > Animals > Mammals > Carnivora)
Derived from the reference map by orthology, which does not show that the pathway is active here.
Class: Organismal Systems > Nervous system

Dopamine (DA) is an important and prototypical slow neurotransmitter in the mammalian brain, where it controls a variety of functions including locomotor activity, motivation and reward, learning and memory, and endocrine regulation. Once released from presynaptic axonal terminals, DA interacts with at least five receptor subtypes in the central nervous system (CNS), which have been divided into two groups: the D1-like receptors (D1Rs), comprising D1 and D5 receptors, both positively coupled to adenylyl cyclase and cAMP production, and the D2-like receptors (D2Rs), comprising D2, D3, and D4 receptors, whose activation results in inhibition of adenylyl cyclase and suppression of cAMP production. In addition, D1Rs and D2Rs modulate intracellular Ca2+ levels and a number of Ca2+ -dependent intracellular signaling processes. Through diverse cAMP- and Ca2+-dependent and - independent mechanisms, DA influences neuronal activity, synaptic plasticity, and behavior. Presynaptically localized D2Rs regulate synthesis and release of DA as the main autoreceptor of the dopaminergic system.

[Interactions and regulation (reference wiring, genes placed by orthology)]
* Dopamine activates DRD2, DRD1, DRD5 and DRD3/DRD4.
* DRD2 indirectly inhibits TH.
* DRD5 activates 121013601 [GNAQ] and GNAL/121019943 [GNAS]/121019944 [GNAS].
* GNAL/121019943 [GNAS]/121019944 [GNAS] activates ADCY5.
* ADCY5 activates 3',5'-Cyclic AMP.
* 3',5'-Cyclic AMP activates PRKACA/PRKACB.
* PRKACA/PRKACB activates CREB1 group (CREB1, ATF2, ATF4, CREB3L4, CREB3L3, CREB3L2, CREB3, CREB3L1, CREB5, ATF6B), PPP1R1B, CACNA1C/CACNA1D, GRIN2A/GRIN2B and GRIA1 group (GRIA1, GRIA2, GRIA3, GRIA4) by phosphorylation.
* PRKACA/PRKACB indirectly activates MAPK11 group (MAPK11, MAPK14, MAPK13, MAPK12, MAPK9, MAPK10, MAPK8).
* PRKACA/PRKACB inhibits 121030645 [SCN1A] by phosphorylation.
* MAPK11 group activates FOS.
* PPP1R1B inhibits PPP1CC/PPP1CA/PPP1CB.
* PPP1CC/PPP1CA/PPP1CB inhibits CACNA1C/CACNA1D, GRIN2A/GRIN2B and GRIA1 group by dephosphorylation.
* 121013601 [GNAQ] activates PLCB1 group (PLCB1, PLCB4, PLCB3, PLCB2).
* PLCB1 group activates D-myo-Inositol 1,4,5-trisphosphate and Diacylglycerol.
* D-myo-Inositol 1,4,5-trisphosphate activates ITPR1/ITPR2/ITPR3.
* Diacylglycerol activates PRKCA/PRKCB/PRKCG.
* PRKCA/PRKCB/PRKCG activates FOS.
* DRD1 activates 121013601 [GNAQ] and GNAL/121019943 [GNAS]/121019944 [GNAS].
* DRD1 binds CALY.
* DRD2 activates GNAI2 group (GNAI2, GNAI3, GNAI1, GNAO1, GNB1, GNB2, GNB3, GNB4, GNB5, GNG2, GNG3, GNG4, GNG5, GNG7, GNG8, GNG10, GNG11, GNG14, GNG12, GNG13, GNGT1, GNGT2, 121035466 [GNG3]) and the complex of ARRB2/ARRB1 + PPP2CA group (PPP2CA, PPP2CB, PPP2R1A, PPP2R1B, PPP2R2B, PPP2R2D, PPP2R2C, PPP2R2A, PPP2R3B, PPP2R3C, PPP2R3A, PPP2R5A, PPP2R5B, PPP2R5D, PPP2R5E, PPP2R5C).
* GNAI2 group activates KCNJ3 group (KCNJ3, KCNJ6, KCNJ9, KCNJ5) and PLCB1 group.
* GNAI2 group inhibits CACNA1A/CACNA1B, 121030645 [SCN1A] and ADCY5.
* DRD3/DRD4 activates GNAI2 group.
* Calcium cation activates CALM2 group (CALM2, CALM3, CALML6, CALM1, CALML4, 121014870 [CALM], 121014873 [CALM]), PRKCA/PRKCB/PRKCG and CREB1 group.
* CALM2 group activates PPP3CA/PPP3CB/PPP3CC and CAMK2B group (CAMK2B, CAMK2D, CAMK2G, CAMK2A).
* PPP3CA/PPP3CB/PPP3CC inhibits PPP1R1B and CACNA1C/CACNA1D by dephosphorylation.
* PPP2CA group inhibits AKT2/AKT3/AKT1 by dephosphorylation.
* AKT2/AKT3/AKT1 inhibits GSK3A/GSK3B by phosphorylation.
* GSK3A/GSK3B indirectly inhibits GRIN2A/GRIN2B and the complex of KIF5B/KIF5C/KIF5A + GRIA1 group.
* GSK3A/GSK3B indirectly activates the complex of CLOCK + BMAL1.

[Genes]
* PPP1CC (121010340): serine/threonine-protein phosphatase PP1-gamma catalytic subunit [K06269; EC 3.1.3.16]
* MAPK9 (121010516): mitogen-activated protein kinase 9 isoform X1 [K04440; EC 2.7.11.24]
* PPP2CA (121010704): serine/threonine-protein phosphatase 2A catalytic subunit alpha isoform [K04382; EC 3.1.3.16]
* GNAI2 (121011233): guanine nucleotide-binding protein G(i) subunit alpha-2 [K04630]
* DRD1 (121011250): D(1A) dopamine receptor isoform X1 [K04144]
* AKT2 (121011444): RAC-beta serine/threonine-protein kinase isoform X1 [K04456; EC 2.7.11.1]
* PPP2R5A (121011754): serine/threonine-protein phosphatase 2A 56 kDa regulatory subunit alpha isoform [K11584]
* PLCB1 (121012476): 1-phosphatidylinositol 4,5-bisphosphate phosphodiesterase beta-1 isoform X1 [K05858; EC 3.1.4.11]
* PLCB4 (121012479): 1-phosphatidylinositol 4,5-bisphosphate phosphodiesterase beta-4 isoform X1 [K05858; EC 3.1.4.11]
* 121013601: guanine nucleotide-binding protein G(q) subunit alpha isoform X1 [K04634]
* GNG14 (121014032): putative guanine nucleotide-binding protein G(I)/G(S)/G(O) subunit gamma-14 isoform X1 [K04347]
* CACNA1A (121014070): voltage-dependent P/Q-type calcium channel subunit alpha-1A [K04344]
* PRKACA (121014090): LOW QUALITY PROTEIN: cAMP-dependent protein kinase catalytic subunit alpha [K04345; EC 2.7.11.11]
* KIF5B (121014641): kinesin-1 heavy chain [K10396; EC 5.6.1.3]
* 121014870: calmodulin-like protein 3 [K02183]
* 121014873: calmodulin-like [K02183]
* AKT3 (121015111): RAC-gamma serine/threonine-protein kinase isoform X1 [K04456; EC 2.7.11.1]
* PRKCA (121015308): protein kinase C alpha type isoform X1 [K02677; EC 2.7.11.13]
* KCNJ9 (121015443): G protein-activated inward rectifier potassium channel 3 [K05002]
* CREB3L4 (121015682): cyclic AMP-responsive element-binding protein 3-like protein 4 isoform X1 [K09048]
* ARRB2 (121015758): beta-arrestin-2 [K04439]
* PPP2R2B (121016084): serine/threonine-protein phosphatase 2A 55 kDa regulatory subunit B beta isoform isoform X1 [K04354]
* CALM2 (121016318): calmodulin-2 [K02183]
* CACNA1D (121016834): voltage-dependent L-type calcium channel subunit alpha-1D isoform X1 [K04851]
* CAMK2B (121016945): calcium/calmodulin-dependent protein kinase type II subunit beta isoform X1 [K04515; EC 2.7.11.17]
* DDC (121017001): aromatic-L-amino-acid decarboxylase isoform X1 [K01593; EC 4.1.1.28, 4.1.1.105]
* GNB2 (121017640): guanine nucleotide-binding protein G(I)/G(S)/G(T) subunit beta-2 [K04537]
* BMAL1 (121018189): aryl hydrocarbon receptor nuclear translocator-like protein 1 isoform X1 [K02296]
* GSK3A (121018512): glycogen synthase kinase-3 alpha [K08822; EC 2.7.11.26]
* CALM3 (121018659): calmodulin-3 isoform X1 [K02183]
* GNG8 (121018664): guanine nucleotide-binding protein G(I)/G(S)/G(O) subunit gamma-8 isoform X1 [K04544]
* PRKCG (121018827): protein kinase C gamma type isoform X1 [K19663; EC 2.7.11.13]
* PPP2R1A (121018940): serine/threonine-protein phosphatase 2A 65 kDa regulatory subunit A alpha isoform [K03456]
* GNB1 (121019302): guanine nucleotide-binding protein G(I)/G(S)/G(T) subunit beta-1 [K04536]
* CALML6 (121019338): calmodulin-like protein 6 [K02183]
* PRKCB (121019369): protein kinase C beta type isoform X1 [K19662; EC 2.7.11.13]
* GRIN2A (121019534): glutamate receptor ionotropic, NMDA 2A [K05209]
* GNG13 (121019755): guanine nucleotide-binding protein G(I)/G(S)/G(O) subunit gamma-13 [K04547]
* 121019943: guanine nucleotide-binding protein G(s) subunit alpha isoform X1 [K04632]
* 121019944: neuroendocrine secretory protein 55 [K04632]
* PPP2R3B (121020162): serine/threonine-protein phosphatase 2A regulatory subunit B'' subunit beta [K11583]
* CACNA1B (121020286): voltage-dependent N-type calcium channel subunit alpha-1B [K04849]
* GRIA4 (121020805): glutamate receptor 4 isoform X1 [K05200]
* CREB3L3 (121021362): cyclic AMP-responsive element-binding protein 3-like protein 3 isoform X1 [K09048]
* GNG7 (121021435): guanine nucleotide-binding protein G(I)/G(S)/G(O) subunit gamma-7 [K04543]
* GNB3 (121021966): guanine nucleotide-binding protein G(I)/G(S)/G(T) subunit beta-3 [K07825]
* CACNA1C (121022112): voltage-dependent L-type calcium channel subunit alpha-1C isoform X1 [K04850]
* ATF6B (121022388): cyclic AMP-dependent transcription factor ATF-6 beta isoform X1 [K09049]
* DRD4 (121022811): D(4) dopamine receptor [K04147]
* GNG4 (121023145): guanine nucleotide-binding protein G(I)/G(S)/G(O) subunit gamma-4 isoform X1 [K04541]
* COMT (121023290): catechol O-methyltransferase isoform X1 [K00545; EC 2.1.1.6]
* PPP1CA (121023688): serine/threonine-protein phosphatase PP1-alpha catalytic subunit [K06269; EC 3.1.3.16]
* PPP2R5B (121023815): serine/threonine-protein phosphatase 2A 56 kDa regulatory subunit beta isoform isoform X1 [K11584]
* TH (121023849): tyrosine 3-monooxygenase [K00501; EC 1.14.16.2]
* PLCB3 (121023937): 1-phosphatidylinositol 4,5-bisphosphate phosphodiesterase beta-3 isoform X1 [K05858; EC 3.1.4.11]
* GNG3 (121023990): guanine nucleotide-binding protein G(I)/G(S)/G(O) subunit gamma-3 [K04540]
* MAPK11 (121024845): mitogen-activated protein kinase 11 [K04441; EC 2.7.11.24]
* GRIA3 (121025419): glutamate receptor 3 isoform X1 [K05199]
* MAOB (121026111): amine oxidase [flavin-containing] B [K00274; EC 1.4.3.4]
* MAOA (121026118): amine oxidase [flavin-containing] A isoform X1 [K00274; EC 1.4.3.4]
* GNG12 (121027288): guanine nucleotide-binding protein G(I)/G(S)/G(O) subunit gamma-12 [K04347]
* PRKACB (121027378): cAMP-dependent protein kinase catalytic subunit beta isoform X1 [K04345; EC 2.7.11.11]
* GNG5 (121027385): guanine nucleotide-binding protein G(I)/G(S)/G(O) subunit gamma-5 [K04542]
* GNAI3 (121027636): guanine nucleotide-binding protein G(i) subunit alpha-3 [K04630]
* GRIA2 (121028050): glutamate receptor 2 isoform X1 [K05198]
* CREB3L2 (121028276): cyclic AMP-responsive element-binding protein 3-like protein 2 isoform X1 [K09048]
* CREB5 (121028557): cyclic AMP-responsive element-binding protein 5 isoform X1 [K09047]
* GNGT1 (121028731): guanine nucleotide-binding protein G(T) subunit gamma-T1 [K04548]
* GNG11 (121028732): guanine nucleotide-binding protein G(I)/G(S)/G(O) subunit gamma-11 [K04546]
* GNAI1 (121028803): guanine nucleotide-binding protein G(i) subunit alpha-1 [K04630]
* ITPR3 (121029298): inositol 1,4,5-trisphosphate receptor type 3 isoform X1 [K04960]
* MAPK14 (121029354): mitogen-activated protein kinase 14 isoform X1 [K04441; EC 2.7.11.24]
* MAPK13 (121029356): mitogen-activated protein kinase 13 isoform X1 [K04441; EC 2.7.11.24]
* PPP2R5D (121029472): serine/threonine-protein phosphatase 2A 56 kDa regulatory subunit delta isoform [K11584]
* KIF5C (121030544): kinesin heavy chain [K10396; EC 5.6.1.3]
* KCNJ3 (121030576): G protein-activated inward rectifier potassium channel 1 isoform X1 [K04997]
* CAMK2D (121030635): calcium/calmodulin-dependent protein kinase type II subunit delta isoform X1 [K04515; EC 2.7.11.17]
* 121030645: voltage-gated sodium channel type I alpha [K04833]
* ATF2 (121030728): cyclic AMP-dependent transcription factor ATF-2 isoform X1 [K04450]
* CREB1 (121030974): cyclic AMP-responsive element-binding protein 1 isoform X1 [K05870]
* PPP2R3C (121031653): serine/threonine-protein phosphatase 2A regulatory subunit B'' subunit gamma isoform X1 [K11583]
* GNG2 (121031761): guanine nucleotide-binding protein G(I)/G(S)/G(O) subunit gamma-2 [K07826]
* PPP2R5E (121031882): serine/threonine-protein phosphatase 2A 56 kDa regulatory subunit epsilon isoform isoform X1 [K11584]
* PPP3CA (121031929): serine/threonine-protein phosphatase 2B catalytic subunit alpha isoform isoform X1 [K04348; EC 3.1.3.16]
* FOS (121032071): proto-oncogene c-Fos [K04379]
* CALM1 (121032181): calmodulin-1 [K02183]
* PPP2R5C (121032300): serine/threonine-protein phosphatase 2A 56 kDa regulatory subunit gamma isoform isoform X1 [K11584]
* AKT1 (121032358): RAC-alpha serine/threonine-protein kinase isoform X1 [K04456; EC 2.7.11.1]
* MAPK10 (121033019): mitogen-activated protein kinase 10 isoform X1 [K04440; EC 2.7.11.24]
* GNAL (121033198): guanine nucleotide-binding protein G(olf) subunit alpha isoform X1 [K04633]
* PPP2R3A (121033710): serine/threonine-protein phosphatase 2A regulatory subunit B'' subunit alpha isoform X1 [K11583]
* GNB4 (121034022): guanine nucleotide-binding protein subunit beta-4 [K04538]
* CREB3 (121034643): cyclic AMP-responsive element-binding protein 3 [K09048]
* GNG10 (121034834): guanine nucleotide-binding protein G(I)/G(S)/G(O) subunit gamma-10 [K04545]
* PPP2R1B (121035373): serine/threonine-protein phosphatase 2A 65 kDa regulatory subunit A beta isoform isoform X1 [K03456]
* DRD2 (121035401): D(2) dopamine receptor isoform X1 [K04145]
* CLOCK (121035444): circadian locomoter output cycles protein kaput isoform X1 [K02223; EC 2.3.1.48]
* 121035466: guanine nucleotide-binding protein G(I)/G(S)/G(O) subunit gamma-3 [K04540]
* KCNJ5 (121035634): G protein-activated inward rectifier potassium channel 4 [K04999]
* KCNJ6 (121035941): G protein-activated inward rectifier potassium channel 2 [K05000]
* DRD3 (121036262): D(3) dopamine receptor [K04146]
* GSK3B (121036286): glycogen synthase kinase-3 beta isoform X1 [K03083; EC 2.7.11.26]
* ADCY5 (121036524): adenylate cyclase type 5 [K08045; EC 4.6.1.1]
* PPP3CB (121036791): serine/threonine-protein phosphatase 2B catalytic subunit beta isoform isoform X1 [K04348; EC 3.1.3.16]
* CAMK2G (121036802): calcium/calmodulin-dependent protein kinase type II subunit gamma isoform X1 [K04515; EC 2.7.11.17]
* MAPK8 (121036923): mitogen-activated protein kinase 8 isoform X1 [K04440; EC 2.7.11.24]
* SLC18A2 (121037280): synaptic vesicular amine transporter [K08155]
* PPP2R2D (121037402): serine/threonine-protein phosphatase 2A 55 kDa regulatory subunit B delta isoform [K04354]
* CALY (121037432): neuron-specific vesicular protein calcyon [K15493]
* DRD5 (121038444): D(1B) dopamine receptor [K05840]
* PPP2R2C (121038670): protein phosphatase 2, regulatory subunit B, gamma isoform X1 [K04354]
* ITPR2 (121038795): inositol 1,4,5-trisphosphate receptor type 2 isoform X1 [K04959]
* GRIN2B (121038896): glutamate receptor ionotropic, NMDA 2B [K05210]
* 121039222: transmembrane O-methyltransferase [K00545; EC 2.1.1.6]
* ARRB1 (121039287): beta-arrestin-1 isoform X1 [K04439]
* PPP2CB (121039795): serine/threonine-protein phosphatase 2A catalytic subunit beta isoform [K04382; EC 3.1.3.16]
* PPP2R2A (121039831): serine/threonine-protein phosphatase 2A 55 kDa regulatory subunit B alpha isoform isoform X1 [K04354]
* PPP3CC (121039877): serine/threonine-protein phosphatase 2B catalytic subunit gamma isoform isoform X1 [K04348; EC 3.1.3.16]
* SLC18A1 (121039995): chromaffin granule amine transporter isoform X1 [K08155]
* MAPK12 (121040120): mitogen-activated protein kinase 12 [K04441; EC 2.7.11.24]
* ATF4 (121040318): cyclic AMP-dependent transcription factor ATF-4 [K04374]
* KIF5A (121040872): kinesin heavy chain isoform X1 [K10396; EC 5.6.1.3]
* ITPR1 (121041326): inositol 1,4,5-trisphosphate receptor type 1 isoform X1 [K04958]
* PLCB2 (121041495): 1-phosphatidylinositol 4,5-bisphosphate phosphodiesterase beta-2 isoform X1 [K05858; EC 3.1.4.11]
* GNB5 (121041716): guanine nucleotide-binding protein subunit beta-5 isoform X1 [K04539]
* CALML4 (121041895): LOW QUALITY PROTEIN: calmodulin-like protein 4 [K02183]
* CREB3L1 (121043476): cyclic AMP-responsive element-binding protein 3-like protein 1 [K09048]
* PPP1CB (121044291): serine/threonine-protein phosphatase PP1-beta catalytic subunit [K06269; EC 3.1.3.16]
* GNGT2 (121044824): guanine nucleotide-binding protein G(I)/G(S)/G(O) subunit gamma-T2 [K04549]
* PPP1R1B (121044909): protein phosphatase 1 regulatory subunit 1B isoform X1 [K15494]
* CAMK2A (121045049): calcium/calmodulin-dependent protein kinase type II subunit alpha isoform X1 [K04515; EC 2.7.11.17]
* GNAO1 (121045329): guanine nucleotide-binding protein G(o) subunit alpha [K04534]
* GRIA1 (121045437): glutamate receptor 1 isoform X1 [K05197]

[Compounds on the reference map, across all species]
Calcium cation; L-Tyrosine; Diacylglycerol; Potassium cation; 3,4-Dihydroxy-L-phenylalanine; 3',5'-Cyclic AMP; 3,4-Dihydroxyphenylacetate; D-myo-Inositol 1,4,5-trisphosphate; Sodium cation; Dopamine; Homovanillate; 3-Methoxytyramine

[Related pathways]
* Tyrosine metabolism; Calcium signaling pathway; Synaptic vesicle cycle; Glutamatergic synapse; Parkinson disease
